S-adenosylmethioninamine biosynthesis in Ruminiclostridium cellulolyticum H10

Class: Amine and polyamine biosynthesis. Proteins placed by automatic annotation (unreviewed entries).

Sub-pathway: S-adenosylmethioninamine from S-adenosyl-L-methionine
Step 1 of 1: adenosylmethionine decarboxylase (EC 4.1.1.50). Genes: speH (Ccel_1092, B8HZV1)
  S-adenosyl-L-methionine + H(+) = S-adenosyl 3-(methylsulfanyl)propylamine + CO2 [RHEA:15981]
